# Peroxisome - Mogibacterium neglectum
KEGG pathway mnl04146
Organism: Mogibacterium neglectum (Prokaryotes > Bacteria > Clostridia > Mogibacterium)
Projected from a reference pathway through KEGG orthologs, so not all of it need apply to this organism.
Only part of this genome's gene assignments is listed here.
Class: Cellular Processes > Transport and catabolism

Genes:
  QU661_06255: AMP-binding protein [K01897; EC 6.2.1.3]
